Organism: Utricularia gibba
Source: MapMan bin assignment (PLAZA 5.0)

Cyt-P450 hydroxylase electron supply (5):
unitig_21.g20650 unitig_744.g24133 unitig_744.g24134 unitig_746.g26561 unitig_899.g15472

P-coumaroyl shikimate/quinate 3'-hydroxylase (1):
unitig_0.g2306

Caffeoyl-CoA 3-O-methyltransferase (2):
unitig_0.g91, unitig_60.g25457

Ferulate 5-hydroxylase (3):
unitig_88.g27748, unitig_7.g29875, unitig_748.g8668

Caffeic acid O-methyltransferase (2):
unitig_748.g7272, unitig_748.g7274

Cyt-P450 hydroxylase scaffold protein (7):
unitig_578.g16603 unitig_899.g15654 unitig_85.g27162 unitig_46.g18782 unitig_749.g13762 unitig_26.g10200 unitig_0.g1057

MapMan bin: Cell wall organisation > lignin > monolignol biosynthesis
Identifier: 21.6.1
Parent bin: Cell wall organisation > lignin
Child terms with annotated genes: Cell wall organisation > lignin > monolignol biosynthesis > Cyt-P450 hydroxylase electron supply (5); Cell wall organisation > lignin > monolignol biosynthesis > p-coumaroyl shikimate/quinate 3'-hydroxylase (C3'H) (1); Cell wall organisation > lignin > monolignol biosynthesis > caffeoyl-CoA 3-O-methyltransferase (CCoA-OMT) (2); Cell wall organisation > lignin > monolignol biosynthesis > ferulate 5-hydroxylase (F5H) (3); Cell wall organisation > lignin > monolignol biosynthesis > caffeic acid O-methyltransferase (COMT) (2); Cell wall organisation > lignin > monolignol biosynthesis > Cyt-P450 hydroxylase scaffold protein (MSBP) (7)
